L-phenylalanine biosynthesis in Trinickia dinghuensis

Class: Amino-acid biosynthesis. Proteins placed by automatic annotation (unreviewed entries).

Sub-pathway: phenylpyruvate from prephenate
Step 1 of 1: prephenate dehydratase (EC 4.2.1.51); chorismate mutase (EC 5.4.99.5). Genes: DWV00_20680 (A0A3D8JWS1)
  prephenate + H(+) = 3-phenylpyruvate + CO2 + H2O [RHEA:21648]
  chorismate = prephenate [RHEA:13897]
